A KEGG organism pathway
Organism: Propionibacterium australiense (Prokaryotes > Bacteria > Actinomycetota > Propionibacterium)
Projected from a reference pathway through KEGG orthologs, so not all of it need apply to this organism.

## Reaction sequence 1
Step 1: L-Serine => O-Acetyl-L-serine. L-Serine + Acetyl-CoA <=> O-Acetyl-L-serine + CoA (R00586, EC 2.3.1.30). Catalysed by serine O-acetyltransferase: cysE (NCTC13651_00037).
Step 2: O-Acetyl-L-serine + Hydrogen sulfide => L-Cysteine. O-Acetyl-L-serine + Hydrogen sulfide <=> L-Cysteine + Acetate (R00897, EC 2.5.1.47). Catalysed by cysteine synthase: cysK1_1 (NCTC13651_00649), cysK1_2 (NCTC13651_00847).

## Reaction sequence 2 (genes listed for only part of it)
Step 1: Sulfate <=> Adenylyl sulfate. ATP + Sulfate <=> Diphosphate + Adenylyl sulfate (R00529, EC 2.7.7.4). Catalysed by sulfate adenylyltransferase subunit 1: cysNC (NCTC13651_01543); sulfate adenylyltransferase subunit 2: cysD (NCTC13651_01542).
Step 2: Adenylyl sulfate => 3'-Phosphoadenylyl sulfate. Reaction R00509. No gene is listed for this step.
Step 3: 3'-Phosphoadenylyl sulfate => Sulfite. Thioredoxin + 3'-Phosphoadenylyl sulfate <=> Thioredoxin disulfide + Sulfite + Adenosine 3',5'-bisphosphate (R02021, EC 1.8.4.8). Catalysed by phosphoadenosine phosphosulfate reductase: cysH (NCTC13651_01541).
Step 4: Sulfite <=> Hydrogen sulfide. Hydrogen sulfide + 6 Oxidized ferredoxin + 3 H2O <=> Sulfite + 6 Reduced ferredoxin + 6 H+ (R00859, EC 1.8.7.1). Catalysed by sulfite reductase (ferredoxin): sir (NCTC13651_00145).

## Further reactions
  O-Succinyl-L-homoserine + Hydrogen sulfide => Succinate + L-Homocysteine. O-Succinyl-L-homoserine + Hydrogen sulfide <=> L-Homocysteine + Succinate (R01288, EC 2.5.1.48). Catalysed by cystathionine gamma-synthase: metB (NCTC13651_02336).
  Thiosulfate => Sulfite. Thiosulfate + Cyanide ion <=> Sulfite + Thiocyanate (R01931, EC 2.8.1.1). Catalysed by thiosulfate/3-mercaptopyruvate sulfurtransferase: sseA (NCTC13651_02517).
  L-Homoserine => O-Succinyl-L-homoserine. Succinyl-CoA + L-Homoserine <=> CoA + O-Succinyl-L-homoserine (R01777, EC 2.3.1.46). Catalysed by homoserine O-acetyltransferase/O-succinyltransferase: metX (NCTC13651_01237).
  Alkanesulfonate => Sulfite. Alkanesulfonate + Reduced FMN + Oxygen <=> Aldehyde + FMN + Sulfite + H2O (R07210, EC 1.14.14.5). Catalysed by FMN reductase: ssuE (NCTC13651_01799).
  Methanesulfonic acid => Sulfite. Methanesulfonic acid + Reduced FMN + Oxygen <=> FMN + Sulfite + H2O + Formaldehyde (R10206, EC 1.14.14.34, 1.14.14.5). Catalysed by FMN reductase: ssuE.

## Other genes on the map
  NCTC13651_00579: ABC-type taurine transport system, periplasmic component [K15553]
  cmpB (NCTC13651_00580): Bicarbonate transport system permease protein CmpB [K15554]
  ssuB (NCTC13651_00581): Aliphatic sulfonates import ATP-binding protein SsuB [K15555; EC 7.6.2.14]

Name of this pathway: Sulfur metabolism - Propionibacterium australiense
KEGG pathway paus00920
Class: Metabolism > Energy metabolism

## Modules complete in this genome
  Cysteine biosynthesis, serine => cysteine (M00021)
